heme b biosynthesis I (aerobic) in Cladosiphon okamuranus
Subsystem of cokagem C.okamuranus carotenoid curated, a genome-scale metabolic model of Cladosiphon okamuranus. It holds 4 reactions and 9 genes.

1. ferrochelatase (PROTOHEMEFERROCHELAT-RXN)
   ferroheme b + 2 H+ <-> protoporphyrin IX + Fe2+  (cytosol)
   Genes: (g13940.t1) or (g17044.t1)

2. uroporphyrinogen decarboxylase (UROGENDECARBOX-RXN)
   uroporphyrinogen-III + 4 H+ -> coproporphyrinogen III + 4 CO2  (cytosol)
   Genes: (g11592.t1) or (g13190.t1) or (g13187.t1)

3. coproporphyrinogen III oxidase (RXN0-1461)
   coproporphyrinogen III + oxygen + 2 H+ -> protoporphyrinogen IX + 2 CO2 + 2 H2O  (cytosol)
   Genes: (g10277.t1) or (g12517.t1) or (g6261.t1)

4. protoporphyrinogen oxidase (PROTOPORGENOXI-RXN)
   protoporphyrinogen IX + 3 oxygen -> protoporphyrin IX + 3 hydrogen peroxide  (cytosol)
   Genes: g18713.t1